Lysine degradation - Cardinium endosymbiont cEper1 of Encarsia pergandiella
KEGG pathway che00310
Organism: Cardinium endosymbiont cEper1 of Encarsia pergandiella (Prokaryotes > Bacteria > Bacteroidota > Cardinium)
Genes are placed on KEGG's reference pathway by orthology. The organism may not use every step.
Class: Metabolism > Amino acid metabolism

## Reactions
  [Dihydrolipoyllysine-residue succinyltransferase] S-glutaryldihydrolipoyllysine => Glutaryl-CoA. Glutaryl-CoA + Enzyme N6-(dihydrolipoyl)lysine <=> CoA + [Dihydrolipoyllysine-residue succinyltransferase] S-glutaryldihydrolipoyllysine (R02571, EC 2.3.1.61). Catalysed by 2-oxoglutarate dehydrogenase E2 component (dihydrolipoamide succinyltransferase): bfmBB (CAHE_0169).
  Enzyme N6-(dihydrolipoyl)lysine => Enzyme N6-(lipoyl)lysine. Enzyme N6-(dihydrolipoyl)lysine + NAD+ <=> Enzyme N6-(lipoyl)lysine + NADH + H+ (R07618, EC 1.8.1.4). Catalysed by dihydrolipoyl dehydrogenase: lpdA (CAHE_0581).
